Lipopolysaccharide biosynthesis - Parabacteroides goldsteinii
KEGG pathway pgol00540
Organism: Parabacteroides goldsteinii (Prokaryotes > Bacteria > Bacteroidota > Parabacteroides)
The steps and any description are KEGG's general ones. This genome's genes are matched to them by orthology.
Class: Metabolism > Glycan biosynthesis and metabolism

Lipopolysaccharide (LPS) is the major component of the outer membrane of Gram-negative bacteria consisting of three domains: a hydrophobic anchor called lipid A, a non-repeating core oligosaccharide (OS) and a repetitive glycan polymer called O-antigen or O-polysaccharide (O-PS). The enzymes for the biosynthesis of lipid A are well conserved among Gram-negative bacterial species. The core OS connecting lipid A with O-antigen is divided into inner and outer parts. Five core types, K-12 and R1-R4, are identified in Escherichia coli, with the common inner part composed of Kdo (ketodeoxyoctulosonic acid) and Hep (heptose) residues and the outer part made of various sugar residues. O-antigen is the most variable part used for serotyping of pathogenic Escherichia coli, where about 170 types are known. All three domains are involved in toxicity, pathogenicity, antimicrobial resistance and other activities.

## KDO2-lipid A biosynthesis, Raetz pathway, LpxL-LpxM type (module M00060, partly present)
1) UDP-N-acetyl-alpha-D-glucosamine => UDP-3-O-(3-hydroxytetradecanoyl)-N-acetylglucosamine. (3R)-3-Hydroxytetradecanoyl-[acyl-carrier protein] + UDP-N-acetyl-alpha-D-glucosamine <=> Acyl-carrier protein + UDP-3-O-(3-hydroxytetradecanoyl)-N-acetylglucosamine (R04567, EC 2.3.1.129). Catalysed by UDP-N-acetylglucosamine acyltransferase: lpxA (K6V26_01195).
2) UDP-3-O-(3-hydroxytetradecanoyl)-N-acetylglucosamine => UDP-3-O-(3-hydroxytetradecanoyl)-D-glucosamine. UDP-3-O-(3-hydroxytetradecanoyl)-N-acetylglucosamine + H2O <=> UDP-3-O-(3-hydroxytetradecanoyl)-D-glucosamine + Acetate (R04587, EC 3.5.1.108). Catalysed by UDP-3-O-[3-hydroxymyristoyl] N-acetylglucosamine deacetylase / 3-hydroxyacyl-[acyl-carrier-protein] dehydratase: K6V26_01200.
3) UDP-3-O-(3-hydroxytetradecanoyl)-D-glucosamine => UDP-2,3-bis(3-hydroxytetradecanoyl)glucosamine. UDP-3-O-(3-hydroxytetradecanoyl)-D-glucosamine + (3R)-3-Hydroxytetradecanoyl-[acyl-carrier protein] <=> UDP-2,3-bis(3-hydroxytetradecanoyl)glucosamine + Acyl-carrier protein (R04550, EC 2.3.1.191). Catalysed by UDP-3-O-[3-hydroxymyristoyl] glucosamine N-acyltransferase: lpxD (K6V26_01205).
4) UDP-2,3-bis(3-hydroxytetradecanoyl)glucosamine => Lipid X. UDP-2,3-bis(3-hydroxytetradecanoyl)glucosamine + H2O <=> UMP + Lipid X (R04549, EC 3.6.1.54). Catalysed by UDP-2,3-diacylglucosamine hydrolase: K6V26_25085.
5) UDP-2,3-bis(3-hydroxytetradecanoyl)glucosamine + Lipid X => Lipid A disaccharide. UDP-2,3-bis(3-hydroxytetradecanoyl)glucosamine + Lipid X <=> UDP + Lipid A disaccharide (R04606, EC 2.4.1.182). Catalysed by lipid-A-disaccharide synthase: lpxB (K6V26_25765).
6) Lipid A disaccharide => 2,3,2'3'-Tetrakis(3-hydroxytetradecanoyl)-D-glucosaminyl-1,6-beta-D-glucosamine 1,4'-bisphosphate. ATP + Lipid A disaccharide <=> ADP + 2,3,2'3'-Tetrakis(3-hydroxytetradecanoyl)-D-glucosaminyl-1,6-beta-D-glucosamine 1,4'-bisphosphate (R04657, EC 2.7.1.130). Catalysed by tetraacyldisaccharide 4'-kinase: lpxK (K6V26_01455).
7) 2,3,2'3'-Tetrakis(3-hydroxytetradecanoyl)-D-glucosaminyl-1,6-beta-D-glucosamine 1,4'-bisphosphate => 3-Deoxy-D-manno-octulosonyl-lipid IV(A). 2,3,2'3'-Tetrakis(3-hydroxytetradecanoyl)-D-glucosaminyl-1,6-beta-D-glucosamine 1,4'-bisphosphate + CMP-3-deoxy-D-manno-octulosonate <=> 3-Deoxy-D-manno-octulosonyl-lipid IV(A) + CMP (R04658, EC 2.4.99.12). Catalysed by 3-deoxy-D-manno-octulosonic-acid transferase: K6V26_28075.
8) 3-Deoxy-D-manno-octulosonyl-lipid IV(A) => KDO2-lipid IVA. 3-Deoxy-D-manno-octulosonyl-lipid IV(A) + CMP-3-deoxy-D-manno-octulosonate <=> KDO2-lipid IVA + CMP (R05074, EC 2.4.99.13). Catalysed by 3-deoxy-D-manno-octulosonic-acid transferase: K6V26_28075.
9) KDO2-lipid IVA => Lauroyl-KDO2-lipid IV(A). Dodecanoyl-[acyl-carrier protein] + KDO2-lipid IVA <=> Lauroyl-KDO2-lipid IV(A) + Acyl-carrier protein (R05146, EC 2.3.1.241). Catalysed by Kdo2-lipid IVA lauroyltransferase/acyltransferase: K6V26_00835.
10) Lauroyl-KDO2-lipid IV(A) => KDO2-lipid A. Reaction R05075. No gene is listed for this step.

## Further reactions
- D-Arabinose 5-phosphate => 3-Deoxy-D-manno-octulosonate 8-phosphate. 3-Deoxy-D-manno-octulosonate 8-phosphate + Orthophosphate <=> Phosphoenolpyruvate + D-Arabinose 5-phosphate + H2O (R03254, EC 2.5.1.55). Catalysed by 2-dehydro-3-deoxyphosphooctonate aldolase (KDO 8-P synthase): kdsA (K6V26_05675).
- 3-Deoxy-D-manno-octulosonate 8-phosphate => 3-Deoxy-D-manno-octulosonate. 3-Deoxy-D-manno-octulosonate 8-phosphate + H2O <=> 3-Deoxy-D-manno-octulosonate + Orthophosphate (R03350, EC 3.1.3.45). Catalysed by 3-deoxy-D-manno-octulosonate 8-phosphate phosphatase (KDO 8-P phosphatase): K6V26_03895.
- 3-Deoxy-D-manno-octulosonate => CMP-3-deoxy-D-manno-octulosonate. CTP + 3-Deoxy-D-manno-octulosonate <=> Diphosphate + CMP-3-deoxy-D-manno-octulosonate (R03351, EC 2.7.7.38). Catalysed by 3-deoxy-manno-octulosonate cytidylyltransferase (CMP-KDO synthetase): kdsB (K6V26_03165).
- Sedoheptulose 7-phosphate <=> D-glycero-beta-D-manno-Heptose 7-phosphate (R05645, EC 5.3.1.28). Catalysed by D-sedoheptulose 7-phosphate isomerase: K6V26_21090.
- D-glycero-beta-D-manno-Heptose 1,7-bisphosphate => D-glycero-beta-D-manno-Heptose 1-phosphate. D-glycero-beta-D-manno-Heptose 1,7-bisphosphate + H2O <=> D-glycero-beta-D-manno-Heptose 1-phosphate + Orthophosphate (R05647, EC 3.1.3.82). Catalysed by D-glycero-D-manno-heptose 1,7-bisphosphate phosphatase: K6V26_21100.
- Sedoheptulose 7-phosphate <=> D-glycero-alpha-D-manno-Heptose 7-phosphate (R09769, EC 5.3.1.28). Catalysed by D-sedoheptulose 7-phosphate isomerase: K6V26_21090.
- D-glycero-alpha-D-manno-Heptose 7-phosphate => D-glycero-alpha-D-manno-Heptose 1,7-bisphosphate. D-glycero-alpha-D-manno-Heptose 7-phosphate + ATP <=> D-glycero-alpha-D-manno-Heptose 1,7-bisphosphate + ADP (R09770, EC 2.7.1.168). Catalysed by D-glycero-alpha-D-manno-heptose-7-phosphate kinase: K6V26_21085.
- D-glycero-alpha-D-manno-Heptose 1,7-bisphosphate => D-glycero-alpha-D-manno-Heptose 1-phosphate. D-glycero-alpha-D-manno-Heptose 1,7-bisphosphate + H2O <=> D-glycero-alpha-D-manno-Heptose 1-phosphate + Orthophosphate (R09771, EC 3.1.3.83). Catalysed by D-glycero-D-manno-heptose 1,7-bisphosphate phosphatase: K6V26_21100.
- Octadecanoyl-[acyl-carrier protein] + H. pylori KDO2-lipid IVA <=> Stearoyl-KDO2-lipid IVA + Acyl-carrier protein (R12193, EC 2.3.1.-). Catalysed by Kdo2-lipid IVA lauroyltransferase/acyltransferase: K6V26_00835.
- D-Arabinose 5-phosphate <=> D-Ribulose 5-phosphate (R01530, EC 5.3.1.13). Catalysed by arabinose-5-phosphate isomerase: K6V26_21780.
- 3-Deoxy-D-manno-octulosonyl-lipid IV(A) + CMP-3-deoxy-D-manno-octulosonate <=> Di[3-deoxy-D-manno-octulosonyl]-lipid IV(A) + CMP (R06285, EC 2.4.99.13). Catalysed by 3-deoxy-D-manno-octulosonic-acid transferase: K6V26_28075.
